Threonine and Lysine Metabolism in Dickeya zeae Ech586
Subsystem of EMBL GEMs Dickeya zeae Ech586, a genome-scale metabolic model of Dickeya zeae Ech586. It holds 13 reactions and 23 genes.
The model file names no subsystems; reactions are grouped by the subsystem or pathway that their identifiers have in BiGG, VMH, KEGG or MetaCyc, so a group may be only a fragment of its pathway.

1. Aspartate kinase, EC 2.7.2.4
   L-Aspartate + ATP <=> 4-Phospho-L-aspartate + ADP  (cytosol)
   Genes: WP_012886232.1 or WP_012886315.1 or WP_012886532.1

2. Aspartate-semialdehyde dehydrogenase, EC 1.2.1.11
   L-Aspartate 4-semialdehyde + NADP+ + Phosphate <=> 4-Phospho-L-aspartate + H+ + NADPH  (cytosol)
   Genes: WP_012885425.1 or WP_012886446.1

3. L-allo-threonine dehydrogenase, EC 1.1.1.381
   L-Allo-threonine + NADP+ <=> L-2-Amino-3-oxobutanoate + H+ + NADPH  (cytosol)
   Genes: WP_012884748.1 or WP_012885303.1

4. Homoserine dehydrogenase (NADPH), EC 1.1.1.3
   L-Homoserine + NADP+ <=> L-Aspartate 4-semialdehyde + H+ + NADPH  (cytosol)
   Genes: WP_012886232.1 or WP_012886532.1

5. Dihydrodipicolinate synthase
   L-Aspartate 4-semialdehyde + Pyruvate => 2,3-Dihydrodipicolinate + H+ + 2 H2O  (cytosol)
   Genes: WP_012883840.1 or WP_012884547.1 or WP_012885194.1 or WP_012886128.1 or WP_041165084.1

6. Dihydrodipicolinate reductase (NADPH), EC 1.3.1.26
   2,3-Dihydrodipicolinate + H+ + NADPH => NADP+ + 2,3,4,5-Tetrahydrodipicolinate  (cytosol)
   Genes: WP_012886213.1

7. Tetrahydrodipicolinate succinylase, EC 2.3.1.117
   H2O + Succinyl-CoA + 2,3,4,5-Tetrahydrodipicolinate => CoA + N-Succinyl-2-L-amino-6-oxoheptanedioate  (cytosol)
   Genes: WP_012883657.1

8. Succinyldiaminopimelate transaminase, EC 2.6.1.17
   2-Oxoglutarate + N-Succinyl-LL-2,6-diaminoheptanedioate <=> L-Glutamate + N-Succinyl-2-L-amino-6-oxoheptanedioate  (cytosol)
   Genes: WP_016942972.1

9. Homoserine kinase, EC 2.7.1.39
   ATP + L-Homoserine => ADP + H+ + O-Phospho-L-homoserine  (cytosol)
   Genes: WP_012886231.1

10. Threonine synthase, EC 4.2.3.1
   H2O + O-Phospho-L-homoserine => Phosphate + L-Threonine  (cytosol)
   Genes: WP_012886230.1

11. Succinyl-diaminopimelate desuccinylase, EC 3.5.1.18
   H2O + N-Succinyl-LL-2,6-diaminoheptanedioate => LL-2,6-Diaminoheptanedioate + Succinate  (cytosol)
   Genes: WP_012883848.1 or WP_012885854.1

12. Diaminopimelate epimerase, EC 5.1.1.7
   LL-2,6-Diaminoheptanedioate <=> Meso-2,6-Diaminoheptanedioate  (cytosol)
   Genes: WP_012886473.1

13. Diaminopimelate decarboxylase, EC 4.1.1.20
   Meso-2,6-Diaminoheptanedioate + H+ => CO2 + L-Lysine  (cytosol)
   Genes: WP_012882860.1 or WP_012885241.1 or WP_012886046.1